Pathway: Proteasome - Metarhizium brunneum
KEGG pathway mbrn03050
Organism: Metarhizium brunneum (Eukaryotes > Fungi > Ascomycetes > Sordariomycetes)
Projected from a reference pathway through KEGG orthologs, so not all of it need apply to this organism.
Class: Genetic Information Processing > Folding, sorting and degradation

[Genes]
  G6M90_00g063030 (26244528): 20S proteasome subunit alpha 6 [K02725; EC 3.4.25.1]
  G6M90_00g008980 (26239056): 20S proteasome subunit alpha 2 [K02726; EC 3.4.25.1]
  Psma3 (26240663): 20S proteasome subunit alpha 7 [K02727; EC 3.4.25.1]
  G6M90_00g035270 (26239484): 20S proteasome subunit alpha 3 [K02728; EC 3.4.25.1]
  G6M90_00g023800 (26237620): 20S proteasome subunit alpha 5 [K02729; EC 3.4.25.1]
  Psma6 (26238831): 20S proteasome subunit alpha 1 [K02730; EC 3.4.25.1]
  PRE6 (26238488): 20S proteasome subunit alpha 4 [K02731; EC 3.4.25.1]
  PRE7 (26240916): 20S proteasome subunit beta 6 [K02732; EC 3.4.25.1]
  G6M90_00g003950 (26245080): 20S proteasome subunit beta 4 [K02734; EC 3.4.25.1]
  PUP3 (26241043): 20S proteasome subunit beta 3 [K02735; EC 3.4.25.1]
  PRE4 (26240871): 20S proteasome subunit beta 7 [K02736; EC 3.4.25.1]
  PRE2 (26238680): 20S proteasome subunit beta 5 [K02737; EC 3.4.25.1]
  PRE3 (26246096): 20S proteasome subunit beta 1 [K02738; EC 3.4.25.1]
  G6M90_00g102890 (26240482): 20S proteasome subunit beta 2 [K02739; EC 3.4.25.1]
  rpn-1 (26237776): 26S proteasome regulatory subunit N1 [K03028]
  RPN10 (26240995): 26S proteasome regulatory subunit N10 [K03029]
  rpn11 (26237408): 26S proteasome regulatory subunit N11 [K03030]
  RPN12 (26240113): 26S proteasome regulatory subunit N12 [K03031]
  rpn2 (26241221): 26S proteasome regulatory subunit N2 [K03032]
  G6M90_00g044650 (26240361): 26S proteasome regulatory subunit N3 [K03033]
  psmD12 (26244641): 26S proteasome regulatory subunit N5 [K03035]
  G6M90_00g049420 (26242392): 26S proteasome regulatory subunit N6 [K03036]
  G6M90_00g039040 (26239822): 26S proteasome regulatory subunit N7 [K03037]
  rpn-8 (26241823): 26S proteasome regulatory subunit N8 [K03038]
  G6M90_00g042290 (26240130): 26S proteasome regulatory subunit N9 [K03039]
  RPT1 (26240658): 26S proteasome regulatory subunit T1 [K03061]
  mts2 (26242023): 26S proteasome regulatory subunit T2 [K03062]
  tbpA_1 (26242216): 26S proteasome regulatory subunit T3 [K03063]
  G6M90_00g098920 (26240878): 26S proteasome regulatory subunit T4 [K03064]
  RPT5 (26243234): 26S proteasome regulatory subunit T5 [K03065]
  RPT6 (26243903): 26S proteasome regulatory subunit T6 [K03066]
  adrm1-a (26240761): 26S proteasome regulatory subunit N13 [K06691]
  Psmd9 (26240964): 26S proteasome regulatory subunit N4 [K06693]
  BLM10 (26239556): proteasome activator subunit 4 [K06699]
  G6M90_00g067030 (26247652): 26 proteasome complex subunit DSS1 [K10881]
  UMP1 (26237686): proteasome maturation protein [K11599]
